Cell cycle organisation > organelle division > plastid division > peptidoglycan system > GlcNAc:UDP-N-acetylmuramic acid pentapeptide-PP-undecaprenol formation > enzyme MraY
Vaccinium macrocarpon, MapMan bin assignment (PLAZA 5.0)

Identifier: 13.6.1.8.3.1
Parent bin: Cell cycle organisation > organelle division > plastid division > peptidoglycan system > GlcNAc:UDP-N-acetylmuramic acid pentapeptide-PP-undecaprenol formation

Genes assigned to this bin (1):
- vmacro04186
